Pathway: One carbon pool by folate - Alteromonas macleodii English Channel 673
KEGG pathway amg00670
Organism: Alteromonas macleodii English Channel 673 (Prokaryotes > Bacteria > other Gammaproteobacteria > Alteromonas)
Genes are placed on KEGG's reference pathway by orthology. The organism may not use every step.
Class: Metabolism > Metabolism of cofactors and vitamins

[Betaine biosynthesis, choline => betaine (module M00555, complete in this genome)]
Step 1: Choline => Betaine aldehyde. Choline + Acceptor <=> Betaine aldehyde + Reduced acceptor (R01025, EC 1.1.99.1). Catalysed by choline dehydrogenase: AMEC673_13735.
Step 2: Betaine aldehyde => Betaine. Betaine aldehyde + NAD+ + H2O <=> Betaine + NADH + 2 H+ (R02565, EC 1.2.1.8). Catalysed by betaine-aldehyde dehydrogenase: AMEC673_13730. Alternatively: Betaine aldehyde + NADP+ + H2O <=> Betaine + NADPH + 2 H+ (R02566, EC 1.2.1.8). Catalysed by betaine-aldehyde dehydrogenase: AMEC673_13730.

[C1-unit interconversion, prokaryotes (module M00140, partly present)]
Step 1: Tetrahydrofolate <=> 5,10-Methylenetetrahydrofolate. 5,10-Methylenetetrahydrofolate + Glycine + H2O <=> Tetrahydrofolate + L-Serine (R00945, EC 2.1.2.1). Catalysed by glycine hydroxymethyltransferase: glyA (AMEC673_02300), glyA (AMEC673_12755).
Step 2: 5,10-Methylenetetrahydrofolate <=> 5,10-Methenyltetrahydrofolate. 5,10-Methylenetetrahydrofolate + NADP+ <=> 5,10-Methenyltetrahydrofolate + NADPH (R01220, EC 1.5.1.5). Catalysed by methylenetetrahydrofolate dehydrogenase (NADP+) / methenyltetrahydrofolate cyclohydrolase: AMEC673_13050.
Step 3: 5,10-Methenyltetrahydrofolate <=> 10-Formyltetrahydrofolate. 5,10-Methenyltetrahydrofolate + H2O <=> 10-Formyltetrahydrofolate + H+ (R01655, EC 3.5.4.9). Catalysed by methylenetetrahydrofolate dehydrogenase (NADP+) / methenyltetrahydrofolate cyclohydrolase: AMEC673_13050.
Step 4: 10-Formyltetrahydrofolate <=> Tetrahydrofolate. Reaction R00943. No gene is listed for this step.

[Methionine degradation (module M00035, partly present)]
Step 1: L-Methionine => S-Adenosyl-L-methionine. Orthophosphate + Diphosphate + S-Adenosyl-L-methionine <=> ATP + L-Methionine + H2O (R00177, EC 2.5.1.6). Catalysed by S-adenosylmethionine synthetase: AMEC673_03810.
Step 2: S-Adenosyl-L-methionine => S-Adenosyl-L-homocysteine. Reaction R04858. No gene is listed for this step.
Step 3: S-Adenosyl-L-homocysteine => L-Homocysteine. S-Adenosyl-L-homocysteine + H2O <=> Adenosine + L-Homocysteine (R00192, EC 3.13.2.1). Catalysed by adenosylhomocysteinase: AMEC673_15735.
Step 4: L-Serine + L-Homocysteine => L-Cystathionine. Reaction R01290. No gene is listed for this step.

[Further reactions]
* 5-Methyltetrahydrofolate <=> Tetrahydrofolate. 5-Methyltetrahydrofolate + L-Homocysteine <=> Tetrahydrofolate + L-Methionine (R00946, EC 2.1.1.13). Catalysed by 5-methyltetrahydrofolate--homocysteine methyltransferase: metH (AMEC673_05080).
* Tetrahydrofolate <=> 5,10-Methylenetetrahydrofolate. [Protein]-S8-aminomethyldihydrolipoyllysine + Tetrahydrofolate <=> Dihydrolipoylprotein + 5,10-Methylenetetrahydrofolate + Ammonia (R04125, EC 2.1.2.10). Catalysed by glycine cleavage system T protein (aminomethyltransferase): gcvT (AMEC673_14165).
* 5,10-Methylenetetrahydrofolate <=> Dihydrofolate. dUMP + 5,10-Methylenetetrahydrofolate <=> Dihydrofolate + dTMP (R02101, EC 2.1.1.45). Catalysed by thymidylate synthase: AMEC673_00380, AMEC673_02720.
* Dihydrofolate <=> Tetrahydrofolate. Tetrahydrofolate + NAD+ <=> Dihydrofolate + NADH + H+ (R00936, EC 1.5.1.3). Catalysed by dihydrofolate reductase: AMEC673_02590; dihydromonapterin reductase / dihydrofolate reductase: AMEC673_17790.
* Dihydrofolate <=> Tetrahydrofolate. Tetrahydrofolate + NADP+ <=> Dihydrofolate + NADPH + H+ (R00939, EC 1.5.1.3). Catalysed by dihydrofolate reductase: AMEC673_02590; dihydromonapterin reductase / dihydrofolate reductase: AMEC673_17790.
* 5,10-Methylenetetrahydrofolate => 5-Methyltetrahydrofolate. 5-Methyltetrahydrofolate + NAD+ <=> 5,10-Methylenetetrahydrofolate + NADH + H+ (R07168, EC 1.5.1.54). Catalysed by methylenetetrahydrofolate reductase (NADH): AMEC673_17350.
* 5,10-Methenyltetrahydrofolate => Folinic acid. Folinic acid <=> 5,10-Methenyltetrahydrofolate + H2O (R02300, EC 2.1.2.10). Catalysed by glycine cleavage system T protein (aminomethyltransferase): gcvT.
* Folinic acid => 5,10-Methenyltetrahydrofolate. ATP + Folinic acid + H+ <=> ADP + Orthophosphate + 5,10-Methenyltetrahydrofolate (R02301, EC 6.3.3.2). Catalysed by 5-formyltetrahydrofolate cyclo-ligase: AMEC673_14275.
* 5,10-Methenyltetrahydrofolate => Tetrahydrofolate. 5'-Phosphoribosylglycinamide + 5,10-Methenyltetrahydrofolate + H2O <=> 5'-Phosphoribosyl-N-formylglycinamide + Tetrahydrofolate (R04326, EC 2.1.2.2). Catalysed by phosphoribosylglycinamide formyltransferase 1: AMEC673_10570.
* 10-Formyltetrahydrofolate => Tetrahydrofolate. 10-Formyltetrahydrofolate + H2O <=> Formate + Tetrahydrofolate (R00944, EC 3.5.1.10). Catalysed by formyltetrahydrofolate deformylase: AMEC673_01565.
* 10-Formyltetrahydrofolate <=> Tetrahydrofolate. 10-Formyltetrahydrofolate + 5'-Phosphoribosylglycinamide <=> Tetrahydrofolate + 5'-Phosphoribosyl-N-formylglycinamide (R04325, EC 2.1.2.2). Catalysed by phosphoribosylglycinamide formyltransferase 1: AMEC673_10570.
* 10-Formyltetrahydrofolate <=> Tetrahydrofolate. 10-Formyltetrahydrofolate + 1-(5'-Phosphoribosyl)-5-amino-4-imidazolecarboxamide <=> Tetrahydrofolate + 1-(5'-Phosphoribosyl)-5-formamido-4-imidazolecarboxamide (R04560, EC 2.1.2.3). Catalysed by phosphoribosylaminoimidazolecarboxamide formyltransferase / IMP cyclohydrolase: AMEC673_18855.
* Folate => Tetrahydrofolate. Tetrahydrofolate + 2 NAD+ <=> Folate + 2 NADH + 2 H+ (R00937, EC 1.5.1.3). Catalysed by dihydrofolate reductase: AMEC673_02590.
* Folate => Tetrahydrofolate. Tetrahydrofolate + 2 NADP+ <=> Folate + 2 NADPH + 2 H+ (R00940, EC 1.5.1.3). Catalysed by dihydrofolate reductase: AMEC673_02590.
* Folate <=> Dihydrofolate. Dihydrofolate + NAD+ <=> Folate + NADH + H+ (R02235, EC 1.5.1.3). Catalysed by dihydrofolate reductase: AMEC673_02590.
* Folate <=> Dihydrofolate. Dihydrofolate + NADP+ <=> Folate + NADPH + H+ (R02236, EC 1.5.1.3). Catalysed by dihydrofolate reductase: AMEC673_02590.

[Other genes on the map]
* AMEC673_14155: glycine dehydrogenase [K00281; EC 1.4.4.2]
* AMEC673_14340: dihydrolipoamide dehydrogenase [K00382; EC 1.8.1.4]
* AMEC673_14160: glycine cleavage system protein H [K02437]

[Compounds on the reference map, across all species]
ATP; S-Adenosyl-L-methionine; S-Adenosyl-L-homocysteine; Glycine; L-Serine; L-Methionine; L-Cysteine; Tetrahydrofolate; Choline; 5,10-Methylenetetrahydrofolate; L-Homocysteine; Adenosine; Sarcosine; 10-Formyltetrahydrofolate; dTMP; dUMP; Dihydrofolate; 5-Methyltetrahydrofolate; 5,10-Methenyltetrahydrofolate; Folate; Betaine aldehyde; 5-Formiminotetrahydrofolate; Betaine; N,N-Dimethylglycine; L-Cystathionine; Folinic acid

[Modules complete in this genome]
* Tetrahydrofolate biosynthesis, GTP => THF (M00126)
* Betaine biosynthesis, choline => betaine (M00555)
* Glycine cleavage system (M00621)

[Related pathways]
* Glycine, serine and threonine metabolism; Cysteine and methionine metabolism; Folate biosynthesis
